CMP-3-deoxy-D-manno-octulosonate biosynthesis

Organism: Oryza meridionalis
Source: OmeridionalisCyc enzyme list, placed on PMN pathways by enzyme name (computationally predicted pathway/genome database)

Steps:
1. D-ribulose 5-phosphate => aldehydo-D-arabinose 5-phosphate (EC 5.3.1.13; DARAB5PISOM-RXN)
   enzyme: D-arabinose 5-phosphate isomerase, encoded by OMERI02G05280
2. aldehydo-D-arabinose 5-phosphate <=> D-arabinofuranose 5-phosphate (RXN-16804; spontaneous)
3. D-arabinofuranose 5-phosphate + H2O + phosphoenolpyruvate => 3-deoxy-D-manno-octulosonate 8-phosphate + phosphate (EC 2.5.1.55; KDO-8PSYNTH-RXN)
   enzyme: 3-deoxy-D-manno-octulosonate 8-phosphate synthase, encoded by OMERI01G05230
4. 3-deoxy-D-manno-octulosonate 8-phosphate + H2O => 3-deoxy-α-D-manno-2-octulosonate + phosphate (EC 3.1.3.45; KDO-8PPHOSPHAT-RXN)
   no enzyme is linked to this step in the database
5. 3-deoxy-α-D-manno-2-octulosonate + CTP => CMP-3-deoxy-β-D-manno-octulosonate + diphosphate (EC 2.7.7.38; CPM-KDOSYNTH-RXN)
   enzyme: 3-deoxy-manno-octulosonate cytidylyltransferase, encoded by OMERI02G35550

Genes (3): OMERI02G05280, OMERI01G05230, OMERI02G35550

Identifier: PWY-1269
Synonyms: CMP-Kdo biosynthesis I
Pathway class: CMP-3-deoxy-D-manno-octulosonate Biosynthesis
Linked pathways: CMP-3-deoxy-β-D-manno-octulosonate -> Kdo transfer to lipid IVA I
Evidence in the reference record: experimental

Summary (from the reference record of this pathway):
This pathway is almost identical to CMP-KDO biosynthesis II (from D-arabinose 5-phosphate), were it not for the first step (D-arabinose 5-phosphate ← D-ribulose 5-phosphate) which has not been shown to exist in plants yet. The existence of a potential arabinose 5-phosphate isomerase has however been postulated, and a gene sharing sequence homology with the E. coli gene (kdsD) encoding this enzyme has been brought forward [PMID 15070398].
